Protein sumoylation in Erythranthe guttata

Class: Protein modification. Proteins placed by automatic annotation (unreviewed entries).

Other members. Genes: MIMGU_mgv1a020020mg (A0A022PRB1), MIMGU_mgv1a002832mg (A0A022RBX1), MIMGU_mgv1a011802mg (A0A022S175)
